Organism: Kalanchoe marnieriana
Source: PlantRegMap
Method: promoter scan with the factor's binding motif, no further support

Genes with the motif in their promoter (531):
Kalax.0001s0028 Kalax.0001s0080 Kalax.0001s0088 Kalax.0001s0134 Kalax.0001s0156 Kalax.0001s0190 Kalax.0002s0072 Kalax.0002s0161 Kalax.0002s0162 Kalax.0003s0114 Kalax.0003s0234 Kalax.0003s0283 Kalax.0004s0031 Kalax.0004s0065 Kalax.0004s0103 Kalax.0005s0080 Kalax.0005s0183 Kalax.0005s0189 Kalax.0006s0078 Kalax.0006s0241 Kalax.0007s0141 Kalax.0008s0131 Kalax.0008s0175 Kalax.0009s0012 Kalax.0009s0067
Kalax.0009s0143 Kalax.0009s0265 Kalax.0010s0194 Kalax.0010s0203 Kalax.0011s0037 Kalax.0011s0171 Kalax.0011s0172 Kalax.0011s0197 Kalax.0011s0198 Kalax.0011s0205 Kalax.0011s0210 Kalax.0012s0126 Kalax.0012s0130 Kalax.0013s0178 Kalax.0014s0017 Kalax.0014s0117 Kalax.0015s0127 Kalax.0016s0114 Kalax.0016s0116 Kalax.0016s0173 Kalax.0017s0048 Kalax.0017s0118 Kalax.0017s0125 Kalax.0017s0126 Kalax.0017s0149
Kalax.0017s0183 Kalax.0018s0002 Kalax.0018s0078 Kalax.0018s0090 Kalax.0018s0106 Kalax.0019s0059 Kalax.0019s0073 Kalax.0020s0167 Kalax.0021s0006 Kalax.0021s0104 Kalax.0021s0144 Kalax.0022s0068 Kalax.0022s0080 Kalax.0022s0081 Kalax.0023s0119 Kalax.0024s0040 Kalax.0026s0035 Kalax.0027s0148 Kalax.0027s0166 Kalax.0030s0042 Kalax.0030s0050 Kalax.0030s0099 Kalax.0030s0100 Kalax.0031s0092 Kalax.0031s0145
Kalax.0032s0114 Kalax.0032s0115 Kalax.0033s0091 Kalax.0034s0022 Kalax.0034s0024 Kalax.0035s0071 Kalax.0036s0163 Kalax.0037s0043 Kalax.0038s0094 Kalax.0038s0103 Kalax.0038s0104 Kalax.0038s0107 Kalax.0038s0123 Kalax.0039s0095 Kalax.0039s0136 Kalax.0040s0006 Kalax.0041s0126 Kalax.0042s0102 Kalax.0043s0048 Kalax.0044s0096 Kalax.0044s0123 Kalax.0045s0015 Kalax.0045s0032 Kalax.0045s0097 Kalax.0045s0111
Kalax.0048s0018 Kalax.0049s0079 Kalax.0050s0112 Kalax.0051s0021 Kalax.0052s0063 Kalax.0052s0068 Kalax.0052s0096 Kalax.0052s0097 Kalax.0053s0017 Kalax.0053s0094 Kalax.0053s0105 Kalax.0055s0001 Kalax.0056s0031 Kalax.0057s0082 Kalax.0058s0060 Kalax.0058s0074 Kalax.0059s0010 Kalax.0060s0023 Kalax.0060s0025 Kalax.0060s0047 Kalax.0060s0062 Kalax.0060s0083 Kalax.0060s0111 Kalax.0061s0038 Kalax.0061s0063
Kalax.0061s0080 Kalax.0061s0092 Kalax.0061s0093 Kalax.0062s0081 Kalax.0063s0087 Kalax.0064s0062 Kalax.0065s0101 Kalax.0066s0086 Kalax.0067s0111 Kalax.0068s0056 Kalax.0068s0101 Kalax.0069s0060 Kalax.0071s0033 Kalax.0073s0041 Kalax.0075s0007 Kalax.0076s0046 Kalax.0078s0001 Kalax.0078s0071 Kalax.0078s0083 Kalax.0079s0013 Kalax.0079s0021 Kalax.0081s0013 Kalax.0081s0051 Kalax.0081s0052 Kalax.0082s0034
Kalax.0088s0070 Kalax.0090s0011 Kalax.0092s0019 Kalax.0095s0012 Kalax.0095s0013 Kalax.0095s0067 Kalax.0097s0025 Kalax.0098s0018 Kalax.0098s0040 Kalax.0101s0002 Kalax.0101s0039 Kalax.0103s0099 Kalax.0106s0003 Kalax.0107s0031 Kalax.0107s0058 Kalax.0108s0079 Kalax.0109s0092 Kalax.0110s0004 Kalax.0111s0080 Kalax.0112s0049 Kalax.0115s0007 Kalax.0115s0087 Kalax.0115s0092 Kalax.0117s0010 Kalax.0118s0046
Kalax.0119s0011 Kalax.0119s0018 Kalax.0121s0037 Kalax.0121s0052 Kalax.0124s0068 Kalax.0127s0036 Kalax.0127s0060 Kalax.0128s0022 Kalax.0128s0038 Kalax.0128s0049 Kalax.0129s0009 Kalax.0132s0002 Kalax.0132s0032 Kalax.0132s0057 Kalax.0133s0001 Kalax.0134s0001 Kalax.0134s0012 Kalax.0136s0101 Kalax.0137s0035 Kalax.0140s0061 Kalax.0143s0007 Kalax.0143s0047 Kalax.0146s0018 Kalax.0147s0045 Kalax.0147s0070
Kalax.0150s0005 Kalax.0151s0013 Kalax.0152s0031 Kalax.0152s0048 Kalax.0154s0050 Kalax.0155s0017 Kalax.0158s0033 Kalax.0159s0044 Kalax.0160s0058 Kalax.0161s0012 Kalax.0162s0007 Kalax.0164s0028 Kalax.0164s0050 Kalax.0164s0101 Kalax.0165s0018 Kalax.0165s0048 Kalax.0167s0007 Kalax.0168s0079 Kalax.0173s0030 Kalax.0178s0028 Kalax.0179s0010 Kalax.0179s0073 Kalax.0180s0052 Kalax.0181s0076 Kalax.0185s0022
Kalax.0186s0015 Kalax.0186s0035 Kalax.0187s0006 Kalax.0189s0034 Kalax.0189s0044 Kalax.0189s0069 Kalax.0190s0057 Kalax.0191s0044 Kalax.0195s0009 Kalax.0195s0075 Kalax.0199s0007 Kalax.0201s0019 Kalax.0201s0046 Kalax.0202s0013 Kalax.0203s0002 Kalax.0203s0010 Kalax.0203s0048 Kalax.0204s0038 Kalax.0206s0008 Kalax.0206s0015 Kalax.0207s0015 Kalax.0208s0047 Kalax.0209s0041 Kalax.0211s0023 Kalax.0212s0030
Kalax.0212s0031 Kalax.0213s0005 Kalax.0213s0006 Kalax.0213s0056 Kalax.0215s0040 Kalax.0215s0048 Kalax.0216s0050 Kalax.0217s0002 Kalax.0217s0035 Kalax.0217s0048 Kalax.0218s0024 Kalax.0218s0026 Kalax.0218s0036 Kalax.0221s0024 Kalax.0222s0031 Kalax.0224s0016 Kalax.0226s0008 Kalax.0226s0034 Kalax.0227s0003 Kalax.0229s0008 Kalax.0229s0009 Kalax.0230s0002 Kalax.0232s0050 Kalax.0235s0043 Kalax.0236s0026
Kalax.0239s0069 Kalax.0241s0067 Kalax.0244s0027 Kalax.0245s0005 Kalax.0246s0007 Kalax.0247s0048 Kalax.0250s0004 Kalax.0253s0047 Kalax.0254s0022 Kalax.0256s0010 Kalax.0260s0030 Kalax.0261s0026 Kalax.0266s0045 Kalax.0270s0015 Kalax.0272s0017 Kalax.0273s0015 Kalax.0273s0030 Kalax.0273s0061 Kalax.0275s0015 Kalax.0275s0023 Kalax.0280s0002 Kalax.0280s0017 Kalax.0280s0044 Kalax.0281s0036 Kalax.0283s0025
Kalax.0285s0013 Kalax.0285s0016 Kalax.0286s0033 Kalax.0286s0043 Kalax.0290s0051 Kalax.0296s0007 Kalax.0296s0030 Kalax.0299s0038 Kalax.0302s0020 Kalax.0302s0041 Kalax.0305s0033 Kalax.0307s0027 Kalax.0309s0027 Kalax.0310s0053 Kalax.0312s0026 Kalax.0315s0013 Kalax.0318s0002 Kalax.0319s0050 Kalax.0319s0052 Kalax.0324s0021 Kalax.0326s0020 Kalax.0328s0020 Kalax.0329s0030 Kalax.0333s0043 Kalax.0333s0050
Kalax.0336s0050 Kalax.0342s0016 Kalax.0345s0007 Kalax.0351s0020 Kalax.0355s0024 Kalax.0360s0035 Kalax.0364s0025 Kalax.0371s0034 Kalax.0377s0040 Kalax.0381s0010 Kalax.0385s0050 Kalax.0387s0055 Kalax.0391s0027 Kalax.0394s0009 Kalax.0394s0045 Kalax.0395s0001 Kalax.0395s0011 Kalax.0397s0009 Kalax.0398s0008 Kalax.0402s0030 Kalax.0404s0019 Kalax.0406s0011 Kalax.0406s0024 Kalax.0412s0021 Kalax.0412s0022
Kalax.0413s0017 Kalax.0413s0036 Kalax.0415s0020 Kalax.0415s0033 Kalax.0416s0019 Kalax.0418s0025 Kalax.0418s0039 Kalax.0420s0007 Kalax.0423s0028 Kalax.0429s0014 Kalax.0435s0021 Kalax.0435s0031 Kalax.0444s0027 Kalax.0458s0015 Kalax.0460s0022 Kalax.0463s0010 Kalax.0463s0024 Kalax.0470s0001 Kalax.0471s0010 Kalax.0475s0005 Kalax.0477s0016 Kalax.0480s0023 Kalax.0488s0002 Kalax.0491s0031 Kalax.0496s0012
Kalax.0496s0013 Kalax.0498s0018 Kalax.0502s0013 Kalax.0503s0031 Kalax.0505s0004 Kalax.0506s0004 Kalax.0508s0015 Kalax.0510s0027 Kalax.0515s0007 Kalax.0515s0012 Kalax.0523s0022 Kalax.0525s0015 Kalax.0527s0002 Kalax.0529s0009 Kalax.0532s0006 Kalax.0539s0024 Kalax.0540s0023 Kalax.0546s0009 Kalax.0556s0011 Kalax.0558s0022 Kalax.0560s0014 Kalax.0560s0016 Kalax.0567s0027 Kalax.0569s0004 Kalax.0569s0005
Kalax.0583s0002 Kalax.0591s0028 Kalax.0592s0015 Kalax.0594s0013 Kalax.0594s0014 Kalax.0597s0002 Kalax.0604s0004 Kalax.0612s0015 Kalax.0616s0008 Kalax.0626s0007 Kalax.0631s0024 Kalax.0633s0013 Kalax.0634s0024 Kalax.0636s0009 Kalax.0643s0005 Kalax.0643s0030 Kalax.0653s0014 Kalax.0655s0008 Kalax.0658s0031 Kalax.0660s0019 Kalax.0660s0020 Kalax.0662s0015 Kalax.0668s0014 Kalax.0679s0015 Kalax.0689s0010
Kalax.0692s0002 Kalax.0704s0004 Kalax.0705s0002 Kalax.0711s0002 Kalax.0711s0011 Kalax.0715s0012 Kalax.0732s0001 Kalax.0732s0002 Kalax.0753s0012 Kalax.0763s0004 Kalax.0765s0015 Kalax.0768s0001 Kalax.0773s0022 Kalax.0785s0029 Kalax.0790s0013 Kalax.0791s0007 Kalax.0793s0001 Kalax.0793s0003 Kalax.0793s0004 Kalax.0795s0010 Kalax.0811s0008 Kalax.0811s0009 Kalax.0815s0010 Kalax.0824s0005 Kalax.0825s0001
Kalax.0826s0016 Kalax.0835s0005 Kalax.0836s0008 Kalax.0838s0001 Kalax.0841s0010 Kalax.0842s0006 Kalax.0850s0002 Kalax.0850s0017 Kalax.0851s0012 Kalax.0854s0021 Kalax.0871s0009 Kalax.0875s0010 Kalax.0892s0012 Kalax.0896s0014 Kalax.0907s0007 Kalax.0927s0005 Kalax.0931s0006 Kalax.0931s0010 Kalax.0941s0004 Kalax.0954s0004 Kalax.0969s0005 Kalax.0978s0002 Kalax.0978s0004 Kalax.0978s0008 Kalax.0989s0002
Kalax.0994s0008 Kalax.0999s0008 Kalax.1007s0007 Kalax.1014s0009 Kalax.1021s0005 Kalax.1026s0006 Kalax.1031s0019 Kalax.1032s0001 Kalax.1039s0006 Kalax.1048s0006 Kalax.1049s0001 Kalax.1065s0010 Kalax.1075s0007 Kalax.1078s0004 Kalax.1079s0007 Kalax.1079s0008 Kalax.1091s0001 Kalax.1101s0009 Kalax.1103s0013 Kalax.1105s0003 Kalax.1105s0010 Kalax.1112s0003 Kalax.1118s0001 Kalax.1126s0002 Kalax.1129s0012
Kalax.1130s0008 Kalax.1140s0001 Kalax.1154s0003 Kalax.1156s0009 Kalax.1183s0004 Kalax.1197s0002 Kalax.1205s0005 Kalax.1236s0009 Kalax.1239s0003 Kalax.1273s0007 Kalax.1285s0004 Kalax.1297s0007 Kalax.1297s0008 Kalax.1310s0002 Kalax.1323s0008 Kalax.1324s0007 Kalax.1334s0001 Kalax.1376s0006 Kalax.1380s0005 Kalax.1398s0002 Kalax.1406s0001 Kalax.1437s0004 Kalax.1440s0004 Kalax.1541s0003 Kalax.1567s0001
Kalax.1579s0003 Kalax.1620s0005 Kalax.1703s0001 Kalax.1717s0001 Kalax.1794s0001 Kalax.2361s0001

Regulon: Kalax.0324s0021 targets
